Pathway: O-Antigen repeat unit biosynthesis - Candidatus Planktophila versatilis
KEGG pathway pvs00542
Organism: Candidatus Planktophila versatilis (Prokaryotes > Bacteria > Actinomycetota > Planktophila)
The steps and any description are KEGG's general ones. This genome's genes are matched to them by orthology.
Class: Metabolism > Glycan biosynthesis and metabolism

O-antigen is a repetitive glycan polymer synthesized as the most variable part in the lipopolysaccharide (LPS) biosynthesis (map00541). Structural diversity of O-antigen repeat units results from genetic diversity as summarized here for completely sequenced Escherichia coli genomes, many of which are for pathogenic strains.

Genes
- A1sIA79_01165: UDP-GlcNAc:undecaprenyl-phosphate GlcNAc-1-phosphate transferase [K02851; EC 2.7.8.33, 2.7.8.35]
- A1sIA79_06165: UDP-GlcNAc:undecaprenyl-phosphate GlcNAc-1-phosphate transferase [K02851; EC 2.7.8.33, 2.7.8.35]
